Organism: Geodermatophilus obscurus DSM 43160. Proteins placed by automatic annotation (unreviewed entries).

Sub-pathway: L-serine from 3-phospho-D-glycerate
Step 1 of 3: phosphoglycerate dehydrogenase (EC 1.1.1.95); 2-oxoglutarate reductase (EC 1.1.1.399). Genes: Gobs_4068 (D2SEJ7)
  (2R)-3-phosphoglycerate + NAD(+) = 3-phosphooxypyruvate + NADH + H(+) [RHEA:12641]
  (R)-2-hydroxyglutarate + NAD(+) = 2-oxoglutarate + NADH + H(+) [RHEA:49612]
Step 2 of 3: phosphoserine transaminase (EC 2.6.1.52). Genes: serC (Gobs_0829, D2S8H1)
  O-phospho-L-serine + 2-oxoglutarate = 3-phosphooxypyruvate + L-glutamate [RHEA:14329]
  4-(phosphooxy)-L-threonine + 2-oxoglutarate = (R)-3-hydroxy-2-oxo-4-phosphooxybutanoate + L-glutamate [RHEA:16573]
Step 3 of 3: phosphoserine phosphatase (EC 3.1.3.3). Genes: Gobs_1350 (D2SBD8)
  O-phospho-L-serine + H2O = L-serine + phosphate [RHEA:21208]
  O-phospho-D-serine + H2O = D-serine + phosphate [RHEA:24873]

Pathway: L-serine biosynthesis (amino-acid biosynthesis) in Geodermatophilus obscurus DSM 43160.
